EMBL GEMs Zimmermannella faecalis ATCC 13722 B187: Glycerolipid metabolism
Organism: Zimmermannella faecalis ATCC 13722 B187
3 reactions and 4 genes.
The model file names no subsystems; reactions are grouped by the subsystem or pathway that their identifiers have in BiGG, VMH, KEGG or MetaCyc, so a group may be only a fragment of its pathway.

- D-Glyceraldehyde + H+ + NADPH -> Glycerol + NADP+ in the cytosol. Alcohol dehydrogenase  glycerol  NADP (EC 1.1.1.72), encoded by WP_019618795.1.
- ATP + Dihydroxyacetone -> ADP + Dihydroxyacetone phosphate + H+ in the cytosol. Dihydroxyacetone kinase (EC 2.7.1.29), encoded by WP_019619793.1.
- D-Glyceraldehyde + H2O + NAD+ -> (R)-Glycerate + 2 H+ + NADH in the cytosol. D-Glyceraldehyde dehydrogenase (EC 1.2.1.3), encoded by WP_019617537.1 or WP_019617986.1.